Chromatin organisation > DNA methylation > cytosine methylation reader activities > methylation reader (MBD10-11)
Lupinus albus, MapMan bin assignment (PLAZA 5.0)

Identifier: 12.5.4.3
Parent bin: Chromatin organisation > DNA methylation > cytosine methylation reader activities

Genes assigned to this bin (4):
Lalb_Chr13g0301751, Lalb_Chr12g0198011, Lalb_Chr01g0012381, Lalb_Chr08g0234701
